MapMan bin: Protein homeostasis > ubiquitin-proteasome system > ubiquitin-fold protein conjugation > SUMO conjugation (sumoylation) > SUMO chain-forming-ligase E4 enzyme (PIAL)
Species: Digitaria exilis
Database: MapMan bin assignment (PLAZA 5.0)
Identifier: 19.2.2.2.5
Parent bin: Protein homeostasis > ubiquitin-proteasome system > ubiquitin-fold protein conjugation > SUMO conjugation (sumoylation)

Genes assigned to this bin (1):
- Dexi4B01G0006120
